One subsystem of Lelliottia_amnigena_S47_bc47_testmultiplegenomes (TheMEMOLab/SalmonMicrobialGenomeAtlas_SMGA), a genome-scale metabolic model of Lelliottia amnigena: 4 reactions and 4 genes.

1. Adenine Phosphoribosyltransferase, EC 2.4.2.7, 2.4.2.8
   Adenine + 5-Phospho-alpha-D-ribose 1-diphosphate -> AMP + Diphosphate  (cytosol)
   Genes: Lelliottia_amnigena_S47_bc47__testmultiplegenomes.RAST.CDS.2775

2. Guanine Phosphoribosyltransferase, EC 2.4.2.22, 2.4.2.7, 2.4.2.8
   Guanine + 5-Phospho-alpha-D-ribose 1-diphosphate -> GMP + Diphosphate  (cytosol)
   Genes: Lelliottia_amnigena_S47_bc47__testmultiplegenomes.RAST.CDS.3060 or Lelliottia_amnigena_S47_bc47__testmultiplegenomes.RAST.CDS.2956

3. Hypoxanthine Phosphoribosyltransferase (Hypoxanthine), EC 2.4.2.8
   Hypoxanthine + 5-Phospho-alpha-D-ribose 1-diphosphate -> IMP + Diphosphate  (cytosol)
   Genes: Lelliottia_amnigena_S47_bc47__testmultiplegenomes.RAST.CDS.3060

4. uracil phosphoribosyltransferase, EC 2.4.2.9
   5-Phospho-alpha-D-ribose 1-diphosphate + uracil -> Diphosphate + UMP  (cytosol)
   Genes: Lelliottia_amnigena_S47_bc47__testmultiplegenomes.RAST.CDS.177

Subsystem: Nucleotide salvage pathway